Arginine and proline metabolism in Merdibacter massiliensis Marseille P3254
Subsystem of AGORA2 Merdibacter massiliensis Marseille P3254, a genome-scale metabolic model of Merdibacter massiliensis Marseille P3254, version 2.01. It holds 11 reactions and 14 genes.
Reactions are grouped by the subsystem they have in other AGORA2 strains.

- 5-Deoxyadenosine + H2O → 5-deoxyribose + Adenine in the cytoplasm. 5-deoxyadenosine nuclosidase, no gene assigned.
- N(2)-acetyl-L-ornithine + 2-Oxoglutarate ⇌ 2-acetamido-5-oxopentanoate + L-glutamate in the cytoplasm. acetylornithine transaminase (EC 2.6.1.11), encoded by BQ9859_RS05815.
- ATP + L-glutamate → ADP + L-Glutamate 5-phosphate in the cytoplasm. glutamate 5-kinase (EC 2.7.2.11), encoded by BQ9859_RS09700.
- L-Glutamate 5-phosphate + H+ + NADPH ⇌ L-Glutamate 5-semialdehyde + NADP+ + phosphate in the cytoplasm. Glutamate-5-semialdehyde dehydrogenase, reversible (EC 1.2.1.41), encoded by BQ9859_RS09695.
- N(2)-acetyl-L-ornithine + L-glutamate ⇌ N-acetyl-L-glutamate(2-) + Ornithine in the cytoplasm. ornithine transacetylase (EC 2.3.1.35), encoded by BQ9859_RS05805.
- N-acetyl-L-glutamate(2-) + ATP → N-acetyl-L-gamma-glutamyl phosphate(3-) + ADP in the cytoplasm. acetylglutamate kinase (EC 2.7.2.8), encoded by BQ9859_RS05810.
- 2-Oxoglutarate + erythro-4-hydroxy-L-glutamate(1-) → 4-hydroxy-2-oxoglutarate(2-) + L-glutamate in the cytoplasm. L-Erythro-4-Hydroxyglutamate:2-Oxoglutarate Aminotransferase (EC 2.6.1.1), encoded by BQ9859_RS01980 or BQ9859_RS07285 or BQ9859_RS06015 or BQ9859_RS02825.
- 4-hydroxy-2-oxoglutarate(2-) ⇌ glyoxylate + Pyruvate in the cytoplasm. 2-dehydro-3-deoxy-phosphogluconate aldolase (EC 4.1.2.14), encoded by (BQ9859_RS11845 or BQ9859_RS10225) and (BQ9859_RS11845 or BQ9859_RS10225).
- 5-Methylthioadenosine + H2O → 5-Methylthio-D-ribose + Adenine in the cytoplasm. methylthioadenosine nucleosidase (EC 3.2.2.16), encoded by (BQ9859_RS10570 or BQ9859_RS04300) and (BQ9859_RS04300 or BQ9859_RS10570).
- NADP+ + L-proline ⇌ 1-Pyrroline-5-carboxylate + 2 H+ + NADPH in the cytoplasm. L-ProlineNADP+ 5-oxidoreductase (EC 1.5.1.2), encoded by BQ9859_RS01220.
- NAD+ + L-proline → 1-Pyrroline-5-carboxylate + 2 H+ + NADH in the cytoplasm. L-ProlineNAD+ 5-Oxidoreductase (EC 1.5.1.2, 1.5.99.8), encoded by BQ9859_RS01220.

Genes: BQ9859_RS05810, BQ9859_RS05815, BQ9859_RS11845, BQ9859_RS10225, BQ9859_RS01980, BQ9859_RS07285, BQ9859_RS06015, BQ9859_RS02825, BQ9859_RS09695, BQ9859_RS09700, BQ9859_RS10570, BQ9859_RS04300, BQ9859_RS05805, BQ9859_RS01220